Chorismate biosynthesis in Croceibacterium soli

Class: Metabolic intermediate biosynthesis. Proteins placed by automatic annotation (unreviewed entries).

Sub-pathway: chorismate from D-erythrose 4-phosphate and phosphoenolpyruvate
Step 2 of 7: 3-dehydroquinate synthase (EC 4.2.3.4). Genes: aroB (GRI75_06710, A0A6I4URB1)
  7-phospho-2-dehydro-3-deoxy-D-arabino-heptonate = 3-dehydroquinate + phosphate [RHEA:21968]
Step 3 of 7: 3-dehydroquinate dehydratase (EC 4.2.1.10). Genes: aroQ (GRI75_05985, A0A6I4UUJ1)
  3-dehydroquinate = 3-dehydroshikimate + H2O [RHEA:21096]
Step 4 of 7: shikimate dehydrogenase (NADP(+)) (EC 1.1.1.25). Genes: aroE (GRI75_00870, A0A6I4UQY9)
  shikimate + NADP(+) = 3-dehydroshikimate + NADPH + H(+) [RHEA:17737]
Step 5 of 7: shikimate kinase (EC 2.7.1.71). Genes: aroK (GRI75_06715, A0A6I4UR11)
  shikimate + ATP = 3-phosphoshikimate + ADP + H(+) [RHEA:13121]
Step 6 of 7: 3-phosphoshikimate 1-carboxyvinyltransferase (EC 2.5.1.19). Genes: aroA (GRI75_04715, A0A6I4UV89)
  3-phosphoshikimate + phosphoenolpyruvate = 5-O-(1-carboxyvinyl)-3-phosphoshikimate + phosphate [RHEA:21256]
Step 7 of 7: chorismate synthase (EC 4.2.3.5). Genes: aroC (GRI75_03060, A0A6I4UPG2)
  5-O-(1-carboxyvinyl)-3-phosphoshikimate = chorismate + phosphate [RHEA:21020]
